Organism: Oryza sativa ssp. japonica
Source: MapMan bin assignment (PLAZA 5.0)

Genes assigned to this bin (2):
- LOC4351976 (ruBisCO large subunit-binding protein subunit alpha, chloroplastic)
- LOC9268167 (ruBisCO large subunit-binding protein subunit alpha)

MapMan bin: Photosynthesis > calvin cycle > ribulose-1,5-bisphosphat carboxylase/oxygenase (RuBisCo) activity > RuBisCo assembly > CPN60 chaperonin heterodimer > subunit alpha
Identifier: 1.2.1.2.1.1
Parent bin: Photosynthesis > calvin cycle > ribulose-1,5-bisphosphat carboxylase/oxygenase (RuBisCo) activity > RuBisCo assembly > CPN60 chaperonin heterodimer
